Phosphatidylethanolamine biosynthesis in Tenacibaculum maritimum NCIMB 2154

Class: Phospholipid metabolism. Proteins placed by automatic annotation (unreviewed entries).

Sub-pathway: phosphatidylethanolamine from CDP-diacylglycerol
Step 2 of 2: phosphatidylserine decarboxylase (EC 4.1.1.65). Genes: psd (MARIT_1326, A0A2H1EA06)
  a 1,2-diacyl-sn-glycero-3-phospho-L-serine + H(+) = a 1,2-diacyl-sn-glycero-3-phosphoethanolamine + CO2 [RHEA:20828]
